TRNA-queuosine biosynthesis in Pseudomonas protegens Pf-5

Class: tRNA modification. Proteins placed by automatic annotation (unreviewed entries).

Member: tRNA-guanosine(34) preQ1 transglycosylase (EC 2.4.2.29). Genes: tgt (PFL_4974, Q4K6S9)
  7-aminomethyl-7-carbaguanine + guanosine(34) in tRNA = 7-aminomethyl-7-carbaguanosine(34) in tRNA + guanine [RHEA:24104]
Member: epoxyqueuosine reductase (EC 1.17.99.6). Genes: queG (PFL_0560, Q4KJ79)
  epoxyqueuosine(34) in tRNA + AH2 = queuosine(34) in tRNA + A + H2O [RHEA:32159]
